Organism: Novosphingopyxis iocasae PB63, genome GCF_014334095.1 (Alphaproteobacteria); 2 of 2 orthologous groups of one pathway present.

- AdhE, Succinate-semialdehyde dehydrogenase (COG1012; EC 1.2.1.16): H7X45_RS00110 (WP_187335584.1, 478 aa), H7X45_RS03500 (WP_187336169.1, 478 aa), H7X45_RS04145 (WP_187336285.1, 493 aa), H7X45_RS06570 (WP_187337018.1, 484 aa), H7X45_RS07870 (WP_187334369.1, 472 aa), H7X45_RS10520 (WP_187334834.1, 459 aa), H7X45_RS10955 (WP_187334905.1, 506 aa), H7X45_RS12200 (WP_187335117.1, 500 aa), H7X45_RS13230 (WP_187335266.1, 464 aa), H7X45_RS13575 (WP_187335314.1, 454 aa), H7X45_RS13915 (WP_187335376.1, 490 aa)
- PutA, Proline dehydrogenase (COG0506; EC 1.5.5.2): H7X45_RS14455 (WP_187335468.1, 995 aa)

Pathway or system: Proline degradation.
